L-lysine degradation I in Corynebacterium pseudopelargi
Subsystem of Corynebacterium-Pseudopelargi (paromita98/RECONSTRUCTION-OF-GENOME-SCALE-METABOLIC-MODEL), a genome-scale metabolic model of Corynebacterium pseudopelargi. It holds 7 reactions and 9 genes.

1. 3-aminopropanal:NAD+ oxidoreductase, EC 1.2.1.5
   2 H+ + NADH + beta-Alanine <=> H2O + NAD + 3-Aminopropanal  (cytosol)
   Genes: NZ_CP033898_1_149869_148412 or NZ_CP033898_1_1668525_1667101 or NZ_CP033898_1_1733882_1732407 or NZ_CP033898_1_1740714_1742144
   KEGG R00904; MetaNetX MNXR95748

2. putrescine:2-oxoglutarate aminotransferase, EC 2.6.1.82
   2-Oxoglutarate + Putrescine => L-Glutamate + 4-Aminobutanal  (cytosol)
   Genes: NZ_CP033898_1_1314432_1313269
   KEGG R01155; MetaNetX MNXR103337

3. 5-Aminopentanoate:2-oxoglutarate aminotransferase, EC 2.6.1.48
   2-Oxoglutarate + 5-Aminopentanoate <=> L-Glutamate + 5-Oxopentanoate  (cytosol)
   Genes: NZ_CP033898_1_1314441_1313269 or NZ_CP033898_1_650300_651544
   KEGG R02274; MetaNetX MNXR95904

4. glutarate-semialdehyde:NAD+ oxidoreductase, EC 1.2.1.20
   H2O + NAD + 5-Oxopentanoate <=> 2 H+ + NADH + Glutarate  (cytosol)
   Genes: NZ_CP033898_1_149872_148388 or NZ_CP033898_1_1668525_1667101 or NZ_CP033898_1_1733882_1732407 or NZ_CP033898_1_1740714_1742144 or NZ_CP033898_1_743720_742254
   KEGG R02401; MetaNetX MNXR102248

5. 4-aminobutanal:NAD+ 1-oxidoreductase, EC 1.2.1.3, 1.1.1.70
   H2O + NAD + 4-Aminobutanal => 2 H+ + NADH + GABA  (cytosol)
   Genes: NZ_CP033898_1_149869_148412 or NZ_CP033898_1_1668525_1667101 or NZ_CP033898_1_1733882_1732407 or NZ_CP033898_1_1740714_1742144
   KEGG R02549; MetaNetX MNXR95191

6. rxn05118, EC 2.6.1.82
   4-Aminobutanal <=> H2O + 1-Pyrroline  (cytosol)
   Genes: NZ_CP033898_1_1314432_1313269
   KEGG R07408; MetaNetX MNXR103470

7. 1-pyrroline dehydrogenase, EC 1.2.1.19, 1.5.1.35
   2 H2O + NAD + 1-Pyrroline => 2 H+ + NADH + GABA  (cytosol)
   Genes: NZ_CP033898_1_149869_148412 or NZ_CP033898_1_1733882_1732407 or NZ_CP033898_1_1740714_1742144
   MetaNetX MNXR114986